Regulon: Thhalv10025795m.g targets
Species: Eutrema salsugineum
Database: PlantRegMap
Method: promoter scan with the factor's binding motif, no further support

Genes with the motif in their promoter (466):
Thhalv10000009m.g Thhalv10000118m.g Thhalv10000157m.g Thhalv10000290m.g Thhalv10000330m.g Thhalv10000334m.g Thhalv10000416m.g Thhalv10000500m.g Thhalv10000508m.g Thhalv10000520m.g Thhalv10000544m.g Thhalv10000687m.g Thhalv10000714m.g Thhalv10000909m.g Thhalv10000984m.g Thhalv10000988m.g Thhalv10001109m.g Thhalv10001133m.g Thhalv10001159m.g Thhalv10001324m.g Thhalv10001365m.g Thhalv10001379m.g Thhalv10001433m.g Thhalv10001457m.g Thhalv10001478m.g
Thhalv10001557m.g Thhalv10001599m.g Thhalv10001646m.g Thhalv10001673m.g Thhalv10001678m.g Thhalv10001720m.g Thhalv10001764m.g Thhalv10001771m.g Thhalv10001797m.g Thhalv10001841m.g Thhalv10001845m.g Thhalv10001902m.g Thhalv10001906m.g Thhalv10002210m.g Thhalv10002236m.g Thhalv10002259m.g Thhalv10002279m.g Thhalv10002377m.g Thhalv10002461m.g Thhalv10002533m.g Thhalv10002537m.g Thhalv10002621m.g Thhalv10002705m.g Thhalv10002722m.g Thhalv10002749m.g
Thhalv10002779m.g Thhalv10002828m.g Thhalv10002839m.g Thhalv10002861m.g Thhalv10002893m.g Thhalv10002947m.g Thhalv10002966m.g Thhalv10003028m.g Thhalv10003153m.g Thhalv10003298m.g Thhalv10003357m.g Thhalv10003366m.g Thhalv10003373m.g Thhalv10003534m.g Thhalv10003575m.g Thhalv10003647m.g Thhalv10003747m.g Thhalv10003769m.g Thhalv10004079m.g Thhalv10004255m.g Thhalv10004302m.g Thhalv10004668m.g Thhalv10004716m.g Thhalv10004794m.g Thhalv10004828m.g
Thhalv10004880m.g Thhalv10004891m.g Thhalv10004908m.g Thhalv10005088m.g Thhalv10005103m.g Thhalv10005142m.g Thhalv10005251m.g Thhalv10005457m.g Thhalv10005510m.g Thhalv10005524m.g Thhalv10005525m.g Thhalv10005575m.g Thhalv10005812m.g Thhalv10005830m.g Thhalv10005843m.g Thhalv10005890m.g Thhalv10005969m.g Thhalv10005971m.g Thhalv10005976m.g Thhalv10005995m.g Thhalv10006070m.g Thhalv10006072m.g Thhalv10006075m.g Thhalv10006091m.g Thhalv10006097m.g
Thhalv10006150m.g Thhalv10006361m.g Thhalv10006389m.g Thhalv10006498m.g Thhalv10006530m.g Thhalv10006568m.g Thhalv10006656m.g Thhalv10006670m.g Thhalv10006682m.g Thhalv10006710m.g Thhalv10006759m.g Thhalv10006803m.g Thhalv10006880m.g Thhalv10006907m.g Thhalv10006924m.g Thhalv10006928m.g Thhalv10006988m.g Thhalv10006994m.g Thhalv10007075m.g Thhalv10007141m.g Thhalv10007212m.g Thhalv10007302m.g Thhalv10007440m.g Thhalv10007445m.g Thhalv10007546m.g
Thhalv10007663m.g Thhalv10007671m.g Thhalv10007705m.g Thhalv10007758m.g Thhalv10007975m.g Thhalv10008237m.g Thhalv10008365m.g Thhalv10008407m.g Thhalv10008424m.g Thhalv10008473m.g Thhalv10008528m.g Thhalv10008533m.g Thhalv10008540m.g Thhalv10008631m.g Thhalv10008745m.g Thhalv10008917m.g Thhalv10008928m.g Thhalv10008935m.g Thhalv10009019m.g Thhalv10009035m.g Thhalv10009172m.g Thhalv10009180m.g Thhalv10009324m.g Thhalv10009358m.g Thhalv10009384m.g
Thhalv10009440m.g Thhalv10009485m.g Thhalv10009559m.g Thhalv10009574m.g Thhalv10009698m.g Thhalv10009715m.g Thhalv10009872m.g Thhalv10009897m.g Thhalv10009967m.g Thhalv10009971m.g Thhalv10010014m.g Thhalv10010046m.g Thhalv10010259m.g Thhalv10010449m.g Thhalv10010456m.g Thhalv10010486m.g Thhalv10010603m.g Thhalv10010758m.g Thhalv10010778m.g Thhalv10010887m.g Thhalv10010904m.g Thhalv10010924m.g Thhalv10011028m.g Thhalv10011139m.g Thhalv10011212m.g
Thhalv10011267m.g Thhalv10011274m.g Thhalv10011279m.g Thhalv10011328m.g Thhalv10011411m.g Thhalv10011495m.g Thhalv10011564m.g Thhalv10011575m.g Thhalv10011589m.g Thhalv10011632m.g Thhalv10011637m.g Thhalv10011735m.g Thhalv10011801m.g Thhalv10011819m.g Thhalv10011866m.g Thhalv10012027m.g Thhalv10012053m.g Thhalv10012087m.g Thhalv10012148m.g Thhalv10012181m.g Thhalv10012254m.g Thhalv10012255m.g Thhalv10012391m.g Thhalv10012402m.g Thhalv10012410m.g
Thhalv10012418m.g Thhalv10012491m.g Thhalv10012585m.g Thhalv10012615m.g Thhalv10012679m.g Thhalv10012856m.g Thhalv10012891m.g Thhalv10012897m.g Thhalv10013010m.g Thhalv10013080m.g Thhalv10013155m.g Thhalv10013262m.g Thhalv10013285m.g Thhalv10013322m.g Thhalv10013385m.g Thhalv10013431m.g Thhalv10013441m.g Thhalv10013672m.g Thhalv10013729m.g Thhalv10013782m.g Thhalv10013809m.g Thhalv10013860m.g Thhalv10013995m.g Thhalv10014100m.g Thhalv10014211m.g
Thhalv10014249m.g Thhalv10014262m.g Thhalv10014289m.g Thhalv10014295m.g Thhalv10014468m.g Thhalv10014552m.g Thhalv10014560m.g Thhalv10014592m.g Thhalv10014822m.g Thhalv10014842m.g Thhalv10014965m.g Thhalv10015018m.g Thhalv10015184m.g Thhalv10015230m.g Thhalv10015360m.g Thhalv10015369m.g Thhalv10015402m.g Thhalv10015459m.g Thhalv10015502m.g Thhalv10015722m.g Thhalv10015763m.g Thhalv10015784m.g Thhalv10015819m.g Thhalv10015952m.g Thhalv10016064m.g
Thhalv10016100m.g Thhalv10016102m.g Thhalv10016520m.g Thhalv10016532m.g Thhalv10016588m.g Thhalv10016661m.g Thhalv10016666m.g Thhalv10016681m.g Thhalv10016712m.g Thhalv10016795m.g Thhalv10016882m.g Thhalv10016962m.g Thhalv10017021m.g Thhalv10017108m.g Thhalv10017114m.g Thhalv10017272m.g Thhalv10017279m.g Thhalv10017305m.g Thhalv10017318m.g Thhalv10017330m.g Thhalv10017331m.g Thhalv10017369m.g Thhalv10017370m.g Thhalv10017408m.g Thhalv10017439m.g
Thhalv10017442m.g Thhalv10017598m.g Thhalv10017790m.g Thhalv10017810m.g Thhalv10017821m.g Thhalv10017881m.g Thhalv10017900m.g Thhalv10017904m.g Thhalv10017907m.g Thhalv10017931m.g Thhalv10017937m.g Thhalv10017983m.g Thhalv10018057m.g Thhalv10018064m.g Thhalv10018163m.g Thhalv10018164m.g Thhalv10018229m.g Thhalv10018232m.g Thhalv10018321m.g Thhalv10018544m.g Thhalv10018738m.g Thhalv10018742m.g Thhalv10018761m.g Thhalv10018796m.g Thhalv10018875m.g
Thhalv10018888m.g Thhalv10018889m.g Thhalv10018896m.g Thhalv10018914m.g Thhalv10018973m.g Thhalv10019143m.g Thhalv10019219m.g Thhalv10019253m.g Thhalv10019254m.g Thhalv10019339m.g Thhalv10019368m.g Thhalv10019440m.g Thhalv10019680m.g Thhalv10019741m.g Thhalv10019760m.g Thhalv10019905m.g Thhalv10019971m.g Thhalv10020020m.g Thhalv10020195m.g Thhalv10020200m.g Thhalv10020257m.g Thhalv10020286m.g Thhalv10020319m.g Thhalv10020387m.g Thhalv10020593m.g
Thhalv10020806m.g Thhalv10020860m.g Thhalv10020882m.g Thhalv10020885m.g Thhalv10020897m.g Thhalv10020919m.g Thhalv10020995m.g Thhalv10021196m.g Thhalv10021236m.g Thhalv10021323m.g Thhalv10021367m.g Thhalv10021368m.g Thhalv10021381m.g Thhalv10021427m.g Thhalv10021446m.g Thhalv10021529m.g Thhalv10021549m.g Thhalv10021557m.g Thhalv10021708m.g Thhalv10021760m.g Thhalv10021836m.g Thhalv10021861m.g Thhalv10022018m.g Thhalv10022074m.g Thhalv10022151m.g
Thhalv10022181m.g Thhalv10022283m.g Thhalv10022346m.g Thhalv10022396m.g Thhalv10022426m.g Thhalv10022468m.g Thhalv10022659m.g Thhalv10022664m.g Thhalv10022699m.g Thhalv10022726m.g Thhalv10022797m.g Thhalv10022933m.g Thhalv10023009m.g Thhalv10023084m.g Thhalv10023125m.g Thhalv10023165m.g Thhalv10023178m.g Thhalv10023249m.g Thhalv10023336m.g Thhalv10023389m.g Thhalv10023410m.g Thhalv10023529m.g Thhalv10023551m.g Thhalv10023623m.g Thhalv10023837m.g
Thhalv10023887m.g Thhalv10023942m.g Thhalv10023975m.g Thhalv10023976m.g Thhalv10024013m.g Thhalv10024063m.g Thhalv10024107m.g Thhalv10024261m.g Thhalv10024274m.g Thhalv10024320m.g Thhalv10024391m.g Thhalv10024434m.g Thhalv10024474m.g Thhalv10024479m.g Thhalv10024497m.g Thhalv10024684m.g Thhalv10024709m.g Thhalv10024735m.g Thhalv10024868m.g Thhalv10024871m.g Thhalv10024898m.g Thhalv10024944m.g Thhalv10024959m.g Thhalv10024979m.g Thhalv10025011m.g
Thhalv10025018m.g Thhalv10025061m.g Thhalv10025064m.g Thhalv10025338m.g Thhalv10025375m.g Thhalv10025517m.g Thhalv10025588m.g Thhalv10025687m.g Thhalv10025771m.g Thhalv10026039m.g Thhalv10026105m.g Thhalv10026183m.g Thhalv10026184m.g Thhalv10026257m.g Thhalv10026278m.g Thhalv10026280m.g Thhalv10026372m.g Thhalv10026586m.g Thhalv10026768m.g Thhalv10026847m.g Thhalv10026972m.g Thhalv10027027m.g Thhalv10027116m.g Thhalv10027125m.g Thhalv10027196m.g
Thhalv10027227m.g Thhalv10027243m.g Thhalv10027248m.g Thhalv10027282m.g Thhalv10027329m.g Thhalv10027505m.g Thhalv10027566m.g Thhalv10027723m.g Thhalv10027732m.g Thhalv10027753m.g Thhalv10027803m.g Thhalv10027890m.g Thhalv10027899m.g Thhalv10027903m.g Thhalv10027912m.g Thhalv10028115m.g Thhalv10028132m.g Thhalv10028185m.g Thhalv10028205m.g Thhalv10028226m.g Thhalv10028289m.g Thhalv10028449m.g Thhalv10028502m.g Thhalv10028555m.g Thhalv10028561m.g
Thhalv10028613m.g Thhalv10028620m.g Thhalv10028650m.g Thhalv10028883m.g Thhalv10028892m.g Thhalv10028946m.g Thhalv10028956m.g Thhalv10029017m.g Thhalv10029020m.g Thhalv10029145m.g Thhalv10029183m.g Thhalv10029353m.g Thhalv10029356m.g Thhalv10029484m.g Thhalv10029513m.g Thhalv10029520m.g
